Ectoine biosynthesis in Gordonia iterans

Class: Amine and polyamine biosynthesis. Proteins placed by automatic annotation (unreviewed entries).

Sub-pathway: L-ectoine from L-aspartate 4-semialdehyde
Step 1 of 3: diaminobutyrate--2-oxoglutarate transaminase (EC 2.6.1.76). Genes: ectB (C6V83_08815, A0A2S0KF94)
  L-2,4-diaminobutanoate + 2-oxoglutarate = L-aspartate 4-semialdehyde + L-glutamate [RHEA:11160]
Step 2 of 3: diaminobutyrate acetyltransferase (EC 2.3.1.178). Genes: ectA (C6V83_08820, A0A2S0KF84)
  L-2,4-diaminobutanoate + acetyl-CoA = (2S)-4-acetamido-2-aminobutanoate + CoA + H(+) [RHEA:16901]
Step 3 of 3: ectoine synthase (EC 4.2.1.108). Genes: ectC (C6V83_08810, A0A2S0KFC3)
  (2S)-4-acetamido-2-aminobutanoate = L-ectoine + H2O [RHEA:17281]
